A KEGG organism pathway
Organism: Dromaius novaehollandiae (emu) (Eukaryotes > Animals > Birds > Palaeognathae)
Genes are placed on KEGG's reference pathway by orthology. The organism may not use every step.

[Genes]
* MRPL1 (112985136): large subunit ribosomal protein L1 [K02863]
* MRPL10 (112992127): large subunit ribosomal protein L10 [K02864]
* RPL10A (112990207): large subunit ribosomal protein L10Ae [K02865]
* RPL11 (112982008): large subunit ribosomal protein L11e [K02868]
* RPL12 (112991406): large subunit ribosomal protein L12e [K02870]
* MRPL13 (112989142): large subunit ribosomal protein L13 [K02871]
* RPL13 (112992307): large subunit ribosomal protein L13e [K02873]
* MRPL14 (112997154): large subunit ribosomal protein L14 [K02874]
* RPL14 (112982405): large subunit ribosomal protein L14e [K02875]
* MRPL15 (112981768): large subunit ribosomal protein L15 [K02876]
* RPL15 (112983819): large subunit ribosomal protein L15e [K02877]
* MRPL16 (112988664): large subunit ribosomal protein L16 [K02878]
* MRPL17 (112991936): large subunit ribosomal protein L17 [K02879]
* 112994479: large subunit ribosomal protein L17e [K02880]
* MRPL18 (112988981): large subunit ribosomal protein L18 [K02881]
* RPL18A (112978734): large subunit ribosomal protein L18Ae [K02882]
* MRPL19 (112978683): large subunit ribosomal protein L19 [K02884]
* RPL19 (112991891): large subunit ribosomal protein L19e [K02885]
* MRPL2 (112994265): large subunit ribosomal protein L2 [K02886]
* MRPL20 (112983468): large subunit ribosomal protein L20 [K02887]
* MRPL21 (112991585): large subunit ribosomal protein L21 [K02888]
* RPL21 (112988380): large subunit ribosomal protein L21e [K02889]
* MRPL22 (112994345): large subunit ribosomal protein L22 [K02890]
* RPL22 (112981168): large subunit ribosomal protein L22e [K02891]
* RPL22L1 (112986440): large subunit ribosomal protein L22e [K02891]
* MRPL23 (112978974): large subunit ribosomal protein L23 [K02892]
* RPL23A (112986355): large subunit ribosomal protein L23Ae [K02893]
* RPL23 (112991901): large subunit ribosomal protein L23e [K02894]
* MRPL24 (112990831): large subunit ribosomal protein L24 [K02895]
* RSL24D1 (112985833): large subunit ribosomal protein L24e [K02896]
* RPL24 (112990501): large subunit ribosomal protein L24e [K02896]
* RPL26L1 (112996950): large subunit ribosomal protein L26e [K02898]
* MRPL27 (112982607): large subunit ribosomal protein L27 [K02899]
* RPL27A (112985665): large subunit ribosomal protein L27Ae [K02900]
* RPL27 (112991224): large subunit ribosomal protein L27e [K02901]
* MRPL28 (112987744): large subunit ribosomal protein L28 [K02902]
* RPL29 (112986962): large subunit ribosomal protein L29e [K02905]
* MRPL3 (112982836): large subunit ribosomal protein L3 [K02906]
* MRPL30 (112984959): large subunit ribosomal protein L30 [K02907]
* RPL30 (112982973): large subunit ribosomal protein L30e [K02908]
* RPL31 (112984938): large subunit ribosomal protein L31e [K02910]
* MRPL32 (112996119): large subunit ribosomal protein L32 [K02911]
* RPL32 (112982915): large subunit ribosomal protein L32e [K02912]
* MRPL33 (112995920): large subunit ribosomal protein L33 [K02913]
* MRPL34 (112995598): large subunit ribosomal protein L34 [K02914]
* RPL34 (112987881): large subunit ribosomal protein L34e [K02915]
* MRPL35 (112990802): large subunit ribosomal protein L35 [K02916]
* RPL35A (112979361): large subunit ribosomal protein L35Ae [K02917]
* RPL35 (112983646): large subunit ribosomal protein L35e [K02918]
* MRPL36 (112979575): large subunit ribosomal protein L36 [K02919]
* RPL36 (112986273): large subunit ribosomal protein L36e [K02920]
* RPL37A (112980513): large subunit ribosomal protein L37Ae [K02921]
* RPL37 (112983601): large subunit ribosomal protein L37e [K02922]
* RPL39 (112997195): large subunit ribosomal protein L39e [K02924]
* RPL3L (112980435): large subunit ribosomal protein L3e [K02925]
* RPL3 (112984194): large subunit ribosomal protein L3e [K02925]
* MRPL4 (112997094): large subunit ribosomal protein L4 [K02926]
* UBA52 (112994903): ubiquitin-large subunit ribosomal protein L40e [K02927]
* RPL36A (112989724): large subunit ribosomal protein L44e [K02929]
* RPL4 (112996315): large subunit ribosomal protein L4e [K02930]
* RPL5 (112993099): 60S ribosomal protein L5 [K02932]
* RPL6 (112991762): large subunit ribosomal protein L6e [K02934]
* MRPL12 (112990968): large subunit ribosomal protein L7/L12 [K02935]
* RPL7A (112979874): 60S ribosomal protein L7a [K02936]
* RPL7 (112992240): large subunit ribosomal protein L7e [K02937]
* RPL8 (112992286): large subunit ribosomal protein L8e [K02938]
* MRPL9 (112996061): large subunit ribosomal protein L9 [K02939]
* RPL9 (112979488): large subunit ribosomal protein L9e [K02940]
* RPLP0 (112994591): large subunit ribosomal protein LP0 [K02941]
* RPLP1 (112991287): large subunit ribosomal protein LP1 [K02942]
* RPLP2 (112988044): large subunit ribosomal protein LP2 [K02943]
* MRPS10 (112997314): small subunit ribosomal protein S10 [K02946]
* RPS10 (112990237): small subunit ribosomal protein S10e [K02947]
* MRPS11 (112996046): small subunit ribosomal protein S11 [K02948]
* RPS11 (112995087): small subunit ribosomal protein S11e [K02949]
* RPS12 (112995822): small subunit ribosomal protein S12e [K02951]
* RPS13 (112985668): small subunit ribosomal protein S13e [K02953]
* MRPS14 (112983715): small subunit ribosomal protein S14 [K02954]
* RPS14 (112994336): small subunit ribosomal protein S14e [K02955]
* MRPS15 (112985230): small subunit ribosomal protein S15 [K02956]
* RPS15A (112981100): small subunit ribosomal protein S15Ae [K02957]
* RPS15 (112993228): small subunit ribosomal protein S15e [K02958]
* MRPS16 (112989042): small subunit ribosomal protein S16 [K02959]
* RPS16 (112983323): small subunit ribosomal protein S16e [K02960]
* MRPS17 (112987380): small subunit ribosomal protein S17 [K02961]
* RPS17 (112992931): small subunit ribosomal protein S17e [K02962]
* MRPS18C (112990439): small subunit ribosomal protein S18 [K02963]
* MRPS18A (112997099): small subunit ribosomal protein S18 [K02963]
* MRPS2 (112979904): small subunit ribosomal protein S2 [K02967]
* RPS21 (112979052): small subunit ribosomal protein S21e [K02971]
* RPS23 (112983657): small subunit ribosomal protein S23e [K02973]
* RPS24 (112993306): small subunit ribosomal protein S24e [K02974]
* RPS26 (112995187): small subunit ribosomal protein S26e [K02976]
* RPS27A (112987905): ubiquitin-small subunit ribosomal protein S27Ae [K02977]
* RPS27L (112991118): small subunit ribosomal protein S27e [K02978]
* RPS27 (112994385): small subunit ribosomal protein S27e [K02978]
* RPS29 (112994102): small subunit ribosomal protein S29e [K02980]
* RPS2 (112980405): small subunit ribosomal protein S2e [K02981]
* FAU (112996434): small subunit ribosomal protein S30e [K02983]
* RPS3A (112985940): small subunit ribosomal protein S3Ae [K02984]
* RPS3 (112981931): small subunit ribosomal protein S3e [K02985]
* RPS4X (112987758): small subunit ribosomal protein S4e [K02987]
* MRPS5 (112989378): small subunit ribosomal protein S5 [K02988]
* RPS5 (112996441): small subunit ribosomal protein S5e [K02989]
* MRPS6 (112988218): small subunit ribosomal protein S6 [K02990]
* RPS6 (112981846): 40S ribosomal protein S6 [K02991]
* MRPS7 (112982581): small subunit ribosomal protein S7 [K02992]
* RPS7 (112987123): small subunit ribosomal protein S7e [K02993]
* RPS8 (112985289): small subunit ribosomal protein S8e [K02995]
* MRPS9 (112984987): small subunit ribosomal protein S9 [K02996]
* RPSA (112979694): small subunit ribosomal protein SAe [K02998]
* RACK1 (112992969): guanine nucleotide-binding protein subunit beta-2-like 1 protein [K14753]
* MRPL58 (112982476): peptidyl-tRNA hydrolase ICT1, mitochondrial [K15033; EC 3.1.1.29]
* MRPS18B (112997507): small subunit ribosomal protein S18b, mitochondrial [K16174]
* AURKAIP1 (112983503): aurora kinase A-interacting protein (small subunit ribosomal protein S38) [K16830]
* MRPS22 (112988818): small subunit ribosomal protein S22 [K17401]
* MRPS23 (112987274): small subunit ribosomal protein S23 [K17402]
* MRPS24 (112993794): small subunit ribosomal protein S24 [K17403]
* MRPS25 (112982928): small subunit ribosomal protein S25 [K17404]
* MRPS26 (112996369): small subunit ribosomal protein S26 [K17405]
* MRPS27 (112988732): small subunit ribosomal protein S27 [K17406]
* DAP3 (112992195): small subunit ribosomal protein S29 [K17408]
* MRPS30 (112984006): small subunit ribosomal protein S30 [K17409]
* MRPS31 (112988146): small subunit ribosomal protein S31 [K17410]
* MRPS33 (112995056): small subunit ribosomal protein S33 [K17411]
* MRPS34 (112983397): small subunit ribosomal protein S34 [K17412]
* MRPS35 (112984512): small subunit ribosomal protein S35 [K17413]
* KGD4 (112987092): small subunit ribosomal protein S36 [K17414]
* MRPL37 (112985979): large subunit ribosomal protein L37 [K17418]
* MRPL38 (112982627): large subunit ribosomal protein L38 [K17419]
* MRPL39 (112980966): large subunit ribosomal protein L39 [K17420]
* MRPL41 (112991374): large subunit ribosomal protein L41 [K17422]
* MRPL42 (112997286): large subunit ribosomal protein L42 [K17423]
* MRPL43 (112984766): large subunit ribosomal protein L43 [K17424]
* MRPL44 (112988907): large subunit ribosomal protein L44 [K17425; EC 3.1.26.-]
* MRPL46 (112995996): large subunit ribosomal protein L46 [K17427]
* 112980161: 39S ribosomal protein L47, mitochondrial-like [K17428]
* MRPL48 (112990002): large subunit ribosomal protein L48 [K17429]
* MRPL49 (112996431): large subunit ribosomal protein L49 [K17430]
* MRPL50 (112984841): large subunit ribosomal protein L50 [K17431]
* MRPL51 (112985909): large subunit ribosomal protein L51 [K17432]
* MRPL54 (112986236): large subunit ribosomal protein L54 [K17435]
* MRPL55 (112980949): large subunit ribosomal protein L55 [K17436]
* PTCD3 (112990800): pentatricopeptide repeat domain-containing protein 3 (small subunit ribosomal protein S39) [K17659]
* KEF71_r02 (64985683): mitochondrial 12S ribosomal RNA [K26191]
* KEF71_r01 (64985685): mitochondrial 16S ribosomal RNA [K26192]

The pathway described above: Ribosome - Dromaius novaehollandiae (emu)
KEGG pathway dne03010
Class: Genetic Information Processing > Translation
